Regulon: Lus10002056.g targets
Species: Linum usitatissimum
Database: PlantRegMap
Method: promoter scan with the factor's binding motif, no further support

Genes with the motif in their promoter (1977):
Lus10000077.g, Lus10000235.g, Lus10000295.g, Lus10000306.g, Lus10000326.g, Lus10000366.g, Lus10000386.g, Lus10000405.g, Lus10000468.g, Lus10000513.g, Lus10000523.g, Lus10000525.g, Lus10000552.g, Lus10000580.g, Lus10000636.g, Lus10000645.g, Lus10000662.g, Lus10000671.g, Lus10000687.g, Lus10000690.g, Lus10000752.g, Lus10000761.g, Lus10000773.g, Lus10000778.g, Lus10000789.g,
Lus10000800.g, Lus10000801.g, Lus10000819.g, Lus10000889.g, Lus10000893.g, Lus10000899.g, Lus10000927.g, Lus10000938.g, Lus10000949.g, Lus10000950.g, Lus10001006.g, Lus10001024.g, Lus10001048.g, Lus10001076.g, Lus10001084.g, Lus10001121.g, Lus10001133.g, Lus10001145.g, Lus10001210.g, Lus10001257.g, Lus10001260.g, Lus10001263.g, Lus10001264.g, Lus10001316.g, Lus10001356.g,
Lus10001385.g, Lus10001392.g, Lus10001414.g, Lus10001441.g, Lus10001444.g, Lus10001467.g, Lus10001481.g, Lus10001570.g, Lus10001595.g, Lus10001600.g, Lus10001605.g, Lus10001624.g, Lus10001660.g, Lus10001661.g, Lus10001663.g, Lus10001683.g, Lus10001697.g, Lus10001710.g, Lus10001725.g, Lus10001752.g, Lus10001775.g, Lus10001893.g, Lus10001897.g, Lus10001898.g, Lus10001905.g,
Lus10001911.g, Lus10002026.g, Lus10002037.g, Lus10002041.g, Lus10002045.g, Lus10002060.g, Lus10002069.g, Lus10002118.g, Lus10002125.g, Lus10002151.g, Lus10002158.g, Lus10002193.g, Lus10002196.g, Lus10002237.g, Lus10002274.g, Lus10002280.g, Lus10002449.g, Lus10002457.g, Lus10002482.g, Lus10002537.g, Lus10002564.g, Lus10002578.g, Lus10002595.g, Lus10002635.g, Lus10002650.g,
Lus10002651.g, Lus10002659.g, Lus10002689.g, Lus10002699.g, Lus10002703.g, Lus10002706.g, Lus10002739.g, Lus10002750.g, Lus10002751.g, Lus10002759.g, Lus10002797.g, Lus10002834.g, Lus10002843.g, Lus10002885.g, Lus10002902.g, Lus10002955.g, Lus10002975.g, Lus10002991.g, Lus10003001.g, Lus10003073.g, Lus10003100.g, Lus10003180.g, Lus10003184.g, Lus10003187.g, Lus10003232.g,
Lus10003244.g, Lus10003247.g, Lus10003249.g, Lus10003259.g, Lus10003272.g, Lus10003317.g, Lus10003354.g, Lus10003367.g, Lus10003437.g, Lus10003453.g, Lus10003483.g, Lus10003489.g, Lus10003512.g, Lus10003522.g, Lus10003584.g, Lus10003586.g, Lus10003593.g, Lus10003611.g, Lus10003621.g, Lus10003632.g, Lus10003656.g, Lus10003671.g, Lus10003714.g, Lus10003729.g, Lus10003820.g,
Lus10003826.g, Lus10003832.g, Lus10003835.g, Lus10003867.g, Lus10003893.g, Lus10003897.g, Lus10003898.g, Lus10003933.g, Lus10003938.g, Lus10003945.g, Lus10003947.g, Lus10003952.g, Lus10004036.g, Lus10004038.g, Lus10004059.g, Lus10004060.g, Lus10004091.g, Lus10004106.g, Lus10004130.g, Lus10004215.g, Lus10004221.g, Lus10004252.g, Lus10004318.g, Lus10004323.g, Lus10004342.g,
Lus10004345.g, Lus10004420.g, Lus10004447.g, Lus10004452.g, Lus10004455.g, Lus10004482.g, Lus10004483.g, Lus10004557.g, Lus10004559.g, Lus10004606.g, Lus10004657.g, Lus10004678.g, Lus10004682.g, Lus10004699.g, Lus10004713.g, Lus10004743.g, Lus10004762.g, Lus10004801.g, Lus10004807.g, Lus10004821.g, Lus10004847.g, Lus10004859.g, Lus10004889.g, Lus10004903.g, Lus10004918.g,
Lus10004953.g, Lus10004963.g, Lus10004987.g, Lus10005045.g, Lus10005060.g, Lus10005095.g, Lus10005113.g, Lus10005138.g, Lus10005172.g, Lus10005203.g, Lus10005215.g, Lus10005265.g, Lus10005307.g, Lus10005323.g, Lus10005326.g, Lus10005333.g, Lus10005344.g, Lus10005354.g, Lus10005369.g, Lus10005428.g, Lus10005454.g, Lus10005459.g, Lus10005497.g, Lus10005498.g, Lus10005504.g,
Lus10005505.g, Lus10005592.g, Lus10005598.g, Lus10005617.g, Lus10005667.g, Lus10005689.g, Lus10005773.g, Lus10005774.g, Lus10005799.g, Lus10005817.g, Lus10005846.g, Lus10005850.g, Lus10005858.g, Lus10005871.g, Lus10005875.g, Lus10005893.g, Lus10005908.g, Lus10005980.g, Lus10006013.g, Lus10006061.g, Lus10006066.g, Lus10006111.g, Lus10006112.g, Lus10006154.g, Lus10006178.g,
Lus10006200.g, Lus10006215.g, Lus10006247.g, Lus10006305.g, Lus10006372.g, Lus10006384.g, Lus10006404.g, Lus10006411.g, Lus10006427.g, Lus10006456.g, Lus10006551.g, Lus10006556.g, Lus10006640.g, Lus10006701.g, Lus10006703.g, Lus10006720.g, Lus10006762.g, Lus10006782.g, Lus10006785.g, Lus10006791.g, Lus10006797.g, Lus10006842.g, Lus10006879.g, Lus10006886.g, Lus10006908.g,
Lus10006911.g, Lus10007034.g, Lus10007043.g, Lus10007105.g, Lus10007113.g, Lus10007119.g, Lus10007123.g, Lus10007141.g, Lus10007166.g, Lus10007177.g, Lus10007196.g, Lus10007197.g, Lus10007228.g, Lus10007235.g, Lus10007262.g, Lus10007272.g, Lus10007275.g, Lus10007283.g, Lus10007290.g, Lus10007291.g, Lus10007315.g, Lus10007369.g, Lus10007393.g, Lus10007401.g, Lus10007423.g,
Lus10007433.g, Lus10007437.g, Lus10007445.g, Lus10007456.g, Lus10007461.g, Lus10007463.g, Lus10007484.g, Lus10007493.g, Lus10007517.g, Lus10007536.g, Lus10007567.g, Lus10007575.g, Lus10007619.g, Lus10007631.g, Lus10007651.g, Lus10007658.g, Lus10007662.g, Lus10007694.g, Lus10007719.g, Lus10007726.g, Lus10007732.g, Lus10007780.g, Lus10007804.g, Lus10007805.g, Lus10007845.g,
Lus10007846.g, Lus10007864.g, Lus10007882.g, Lus10007893.g, Lus10007919.g, Lus10007921.g, Lus10007952.g, Lus10007960.g, Lus10007965.g, Lus10007972.g, Lus10008017.g, Lus10008047.g, Lus10008066.g, Lus10008076.g, Lus10008113.g, Lus10008122.g, Lus10008153.g, Lus10008166.g, Lus10008170.g, Lus10008211.g, Lus10008274.g, Lus10008286.g, Lus10008343.g, Lus10008348.g, Lus10008350.g,
Lus10008368.g, Lus10008376.g, Lus10008382.g, Lus10008388.g, Lus10008399.g, Lus10008401.g, Lus10008451.g, Lus10008477.g, Lus10008504.g, Lus10008505.g, Lus10008512.g, Lus10008521.g, Lus10008556.g, Lus10008572.g, Lus10008592.g, Lus10008595.g, Lus10008603.g, Lus10008605.g, Lus10008611.g, Lus10008614.g, Lus10008668.g, Lus10008677.g, Lus10008687.g, Lus10008720.g, Lus10008737.g,
Lus10008781.g, Lus10008790.g, Lus10008801.g, Lus10008804.g, Lus10008810.g, Lus10008812.g, Lus10008828.g, Lus10008842.g, Lus10008843.g, Lus10008845.g, Lus10008861.g, Lus10008901.g, Lus10008950.g, Lus10008951.g, Lus10008966.g, Lus10008976.g, Lus10009009.g, Lus10009019.g, Lus10009035.g, Lus10009066.g, Lus10009081.g, Lus10009086.g, Lus10009097.g, Lus10009103.g, Lus10009122.g,
Lus10009139.g, Lus10009150.g, Lus10009175.g, Lus10009232.g, Lus10009236.g, Lus10009239.g, Lus10009245.g, Lus10009305.g, Lus10009308.g, Lus10009318.g, Lus10009344.g, Lus10009351.g, Lus10009359.g, Lus10009367.g, Lus10009396.g, Lus10009399.g, Lus10009415.g, Lus10009455.g, Lus10009505.g, Lus10009510.g, Lus10009536.g, Lus10009543.g, Lus10009567.g, Lus10009588.g, Lus10009619.g,
Lus10009621.g, Lus10009632.g, Lus10009672.g, Lus10009710.g, Lus10009713.g, Lus10009725.g, Lus10009778.g, Lus10009799.g, Lus10009819.g, Lus10009842.g, Lus10009924.g, Lus10009951.g, Lus10009958.g, Lus10010022.g, Lus10010031.g, Lus10010055.g, Lus10010073.g, Lus10010108.g, Lus10010111.g, Lus10010114.g, Lus10010124.g, Lus10010129.g, Lus10010147.g, Lus10010154.g, Lus10010166.g,
Lus10010237.g, Lus10010238.g, Lus10010255.g, Lus10010321.g, Lus10010343.g, Lus10010352.g, Lus10010353.g, Lus10010363.g, Lus10010364.g, Lus10010393.g, Lus10010397.g, Lus10010422.g, Lus10010481.g, Lus10010482.g, Lus10010498.g, Lus10010548.g, Lus10010568.g, Lus10010588.g, Lus10010591.g, Lus10010630.g, Lus10010640.g, Lus10010669.g, Lus10010671.g, Lus10010717.g, Lus10010728.g,
Lus10010735.g, Lus10010745.g, Lus10010787.g, Lus10010820.g, Lus10010835.g, Lus10010839.g, Lus10010851.g, Lus10010874.g, Lus10010936.g, Lus10011016.g, Lus10011021.g, Lus10011031.g, Lus10011039.g, Lus10011067.g, Lus10011083.g, Lus10011135.g, Lus10011142.g, Lus10011182.g, Lus10011187.g, Lus10011191.g, Lus10011213.g, Lus10011217.g, Lus10011253.g, Lus10011255.g, Lus10011263.g,
Lus10011269.g, Lus10011308.g, Lus10011343.g, Lus10011370.g, Lus10011387.g, Lus10011400.g, Lus10011475.g, Lus10011493.g, Lus10011510.g, Lus10011616.g, Lus10011623.g, Lus10011645.g, Lus10011672.g, Lus10011714.g, Lus10011724.g, Lus10011726.g, Lus10011743.g, Lus10011765.g, Lus10011787.g, Lus10011795.g, Lus10011851.g, Lus10011882.g, Lus10011945.g, Lus10011960.g, Lus10011990.g,
Lus10012006.g, Lus10012007.g, Lus10012034.g, Lus10012058.g, Lus10012085.g, Lus10012121.g, Lus10012171.g, Lus10012183.g, Lus10012212.g, Lus10012214.g, Lus10012269.g, Lus10012327.g, Lus10012357.g, Lus10012480.g, Lus10012544.g, Lus10012566.g, Lus10012583.g, Lus10012598.g, Lus10012611.g, Lus10012615.g, Lus10012628.g, Lus10012678.g, Lus10012709.g, Lus10012718.g, Lus10012734.g,
Lus10012735.g, Lus10012736.g, Lus10012750.g, Lus10012752.g, Lus10012754.g, Lus10012772.g, Lus10012774.g, Lus10012775.g, Lus10012782.g, Lus10012806.g, Lus10012814.g, Lus10012824.g, Lus10012826.g, Lus10012827.g, Lus10012834.g, Lus10012845.g, Lus10012877.g, Lus10012896.g, Lus10012944.g, Lus10012966.g, Lus10013008.g, Lus10013009.g, Lus10013032.g, Lus10013083.g, Lus10013093.g,
Lus10013132.g, Lus10013151.g, Lus10013171.g, Lus10013206.g, Lus10013207.g, Lus10013239.g, Lus10013257.g, Lus10013261.g, Lus10013281.g, Lus10013285.g, Lus10013298.g, Lus10013313.g, Lus10013328.g, Lus10013350.g, Lus10013355.g, Lus10013370.g, Lus10013387.g, Lus10013435.g, Lus10013459.g, Lus10013474.g, Lus10013490.g, Lus10013495.g, Lus10013532.g, Lus10013540.g, Lus10013580.g,
Lus10013607.g, Lus10013610.g, Lus10013649.g, Lus10013668.g, Lus10013693.g, Lus10013701.g, Lus10013750.g, Lus10013791.g, Lus10013832.g, Lus10013897.g, Lus10013904.g, Lus10013909.g, Lus10013936.g, Lus10013940.g, Lus10013941.g, Lus10013950.g, Lus10014014.g, Lus10014028.g, Lus10014032.g, Lus10014033.g, Lus10014060.g, Lus10014073.g, Lus10014128.g, Lus10014150.g, Lus10014163.g,
Lus10014179.g, Lus10014208.g, Lus10014259.g, Lus10014269.g, Lus10014273.g, Lus10014286.g, Lus10014288.g, Lus10014302.g, Lus10014316.g, Lus10014343.g, Lus10014358.g, Lus10014387.g, Lus10014409.g, Lus10014430.g, Lus10014441.g, Lus10014453.g, Lus10014501.g, Lus10014506.g, Lus10014524.g, Lus10014527.g, Lus10014535.g, Lus10014587.g, Lus10014651.g, Lus10014672.g, Lus10014682.g,
Lus10014723.g, Lus10014739.g, Lus10014785.g, Lus10014801.g, Lus10014807.g, Lus10014812.g, Lus10014833.g, Lus10014836.g, Lus10014837.g, Lus10014852.g, Lus10014854.g, Lus10014868.g, Lus10014879.g, Lus10014882.g, Lus10014902.g, Lus10014919.g, Lus10014968.g, Lus10014976.g, Lus10014988.g, Lus10015059.g, Lus10015060.g, Lus10015168.g, Lus10015184.g, Lus10015205.g, Lus10015228.g,
Lus10015229.g, Lus10015242.g, Lus10015274.g, Lus10015278.g, Lus10015298.g, Lus10015342.g, Lus10015344.g, Lus10015367.g, Lus10015404.g, Lus10015407.g, Lus10015474.g, Lus10015518.g, Lus10015525.g, Lus10015548.g, Lus10015576.g, Lus10015601.g, Lus10015631.g, Lus10015632.g, Lus10015695.g, Lus10015702.g, Lus10015783.g, Lus10015827.g, Lus10015829.g, Lus10015830.g, Lus10015849.g,
Lus10015869.g, Lus10015910.g, Lus10015921.g, Lus10015943.g, Lus10015993.g, Lus10016100.g, Lus10016131.g, Lus10016136.g, Lus10016147.g, Lus10016156.g, Lus10016162.g, Lus10016165.g, Lus10016172.g, Lus10016173.g, Lus10016177.g, Lus10016181.g, Lus10016209.g, Lus10016211.g, Lus10016225.g, Lus10016241.g, Lus10016256.g, Lus10016304.g, Lus10016314.g, Lus10016319.g, Lus10016335.g,
Lus10016346.g, Lus10016396.g, Lus10016423.g, Lus10016479.g, Lus10016480.g, Lus10016515.g, Lus10016528.g, Lus10016540.g, Lus10016544.g, Lus10016550.g, Lus10016554.g, Lus10016568.g, Lus10016570.g, Lus10016606.g, Lus10016611.g, Lus10016646.g, Lus10016665.g, Lus10016722.g, Lus10016734.g, Lus10016737.g, Lus10016748.g, Lus10016750.g, Lus10016824.g, Lus10016884.g, Lus10016910.g,
Lus10016916.g, Lus10016933.g, Lus10016939.g, Lus10016940.g, Lus10016946.g, Lus10017027.g, Lus10017031.g, Lus10017032.g, Lus10017053.g, Lus10017054.g, Lus10017128.g, Lus10017170.g, Lus10017181.g, Lus10017190.g, Lus10017234.g, Lus10017253.g, Lus10017266.g, Lus10017267.g, Lus10017271.g, Lus10017283.g, Lus10017343.g, Lus10017383.g, Lus10017395.g, Lus10017400.g, Lus10017486.g,
Lus10017487.g, Lus10017532.g, Lus10017536.g, Lus10017537.g, Lus10017540.g, Lus10017553.g, Lus10017581.g, Lus10017609.g, Lus10017629.g, Lus10017630.g, Lus10017650.g, Lus10017652.g, Lus10017683.g, Lus10017693.g, Lus10017716.g, Lus10017723.g, Lus10017790.g, Lus10017792.g, Lus10017793.g, Lus10017834.g, Lus10017840.g, Lus10017845.g, Lus10017901.g, Lus10017923.g, Lus10017945.g,
Lus10017962.g, Lus10018024.g, Lus10018027.g, Lus10018067.g, Lus10018087.g, Lus10018092.g, Lus10018127.g, Lus10018151.g, Lus10018228.g, Lus10018229.g, Lus10018237.g, Lus10018244.g, Lus10018253.g, Lus10018257.g, Lus10018259.g, Lus10018262.g, Lus10018266.g, Lus10018295.g, Lus10018322.g, Lus10018333.g, Lus10018351.g, Lus10018369.g, Lus10018415.g, Lus10018420.g, Lus10018434.g,
Lus10018467.g, Lus10018484.g, Lus10018506.g, Lus10018533.g, Lus10018542.g, Lus10018560.g, Lus10018564.g, Lus10018598.g, Lus10018648.g, Lus10018662.g, Lus10018708.g, Lus10018752.g, Lus10018769.g, Lus10018791.g, Lus10018801.g, Lus10018830.g, Lus10018832.g, Lus10018879.g, Lus10018937.g, Lus10019012.g, Lus10019051.g, Lus10019150.g, Lus10019243.g, Lus10019257.g, Lus10019258.g,
Lus10019281.g, Lus10019337.g, Lus10019348.g, Lus10019364.g, Lus10019367.g, Lus10019413.g, Lus10019421.g, Lus10019425.g, Lus10019458.g, Lus10019479.g, Lus10019505.g, Lus10019507.g, Lus10019538.g, Lus10019553.g, Lus10019554.g, Lus10019574.g, Lus10019575.g, Lus10019578.g, Lus10019583.g, Lus10019631.g, Lus10019666.g, Lus10019669.g, Lus10019676.g, Lus10019678.g, Lus10019694.g,
Lus10019739.g, Lus10019757.g, Lus10019800.g, Lus10019827.g, Lus10019855.g, Lus10019856.g, Lus10019890.g, Lus10019901.g, Lus10019923.g, Lus10019936.g, Lus10019939.g, Lus10019944.g, Lus10019953.g, Lus10019972.g, Lus10019994.g, Lus10019996.g, Lus10020039.g, Lus10020042.g, Lus10020052.g, Lus10020061.g, Lus10020102.g, Lus10020157.g, Lus10020159.g, Lus10020166.g, Lus10020167.g,
Lus10020192.g, Lus10020196.g, Lus10020198.g, Lus10020212.g, Lus10020313.g, Lus10020334.g, Lus10020356.g, Lus10020362.g, Lus10020398.g, Lus10020415.g, Lus10020419.g, Lus10020431.g, Lus10020451.g, Lus10020471.g, Lus10020508.g, Lus10020520.g, Lus10020549.g, Lus10020557.g, Lus10020561.g, Lus10020564.g, Lus10020604.g, Lus10020608.g, Lus10020618.g, Lus10020628.g, Lus10020631.g,
Lus10020633.g, Lus10020642.g, Lus10020659.g, Lus10020666.g, Lus10020700.g, Lus10020718.g, Lus10020765.g, Lus10020787.g, Lus10020798.g, Lus10020805.g, Lus10020832.g, Lus10020844.g, Lus10020868.g, Lus10020878.g, Lus10020929.g, Lus10020930.g, Lus10020944.g, Lus10020945.g, Lus10020982.g, Lus10020995.g, Lus10021021.g, Lus10021067.g, Lus10021090.g, Lus10021119.g, Lus10021148.g,
Lus10021159.g, Lus10021160.g, Lus10021189.g, Lus10021217.g, Lus10021231.g, Lus10021235.g, Lus10021244.g, Lus10021258.g, Lus10021260.g, Lus10021295.g, Lus10021299.g, Lus10021306.g, Lus10021316.g, Lus10021333.g, Lus10021355.g, Lus10021373.g, Lus10021403.g, Lus10021475.g, Lus10021487.g, Lus10021497.g, Lus10021503.g, Lus10021518.g, Lus10021525.g, Lus10021531.g, Lus10021561.g,
Lus10021597.g, Lus10021601.g, Lus10021602.g, Lus10021665.g, Lus10021671.g, Lus10021677.g, Lus10021700.g, Lus10021729.g, Lus10021774.g, Lus10021784.g, Lus10021832.g, Lus10021924.g, Lus10021925.g, Lus10021950.g, Lus10021960.g, Lus10021965.g, Lus10021967.g, Lus10021985.g, Lus10022002.g, Lus10022019.g, Lus10022073.g, Lus10022076.g, Lus10022080.g, Lus10022081.g, Lus10022148.g,
Lus10022187.g, Lus10022196.g, Lus10022212.g, Lus10022263.g, Lus10022301.g, Lus10022331.g, Lus10022340.g, Lus10022359.g, Lus10022432.g, Lus10022442.g, Lus10022492.g, Lus10022561.g, Lus10022578.g, Lus10022587.g, Lus10022604.g, Lus10022627.g, Lus10022673.g, Lus10022734.g, Lus10022749.g, Lus10022759.g, Lus10022793.g, Lus10022808.g, Lus10022819.g, Lus10022858.g, Lus10022877.g,
Lus10022880.g, Lus10022889.g, Lus10022893.g, Lus10022902.g, Lus10022950.g, Lus10022977.g, Lus10022988.g, Lus10022996.g, Lus10023000.g, Lus10023004.g, Lus10023028.g, Lus10023064.g, Lus10023086.g, Lus10023112.g, Lus10023136.g, Lus10023152.g, Lus10023153.g, Lus10023220.g, Lus10023246.g, Lus10023285.g, Lus10023286.g, Lus10023298.g, Lus10023439.g, Lus10023461.g, Lus10023471.g,
Lus10023510.g, Lus10023532.g, Lus10023572.g, Lus10023581.g, Lus10023600.g, Lus10023621.g, Lus10023640.g, Lus10023667.g, Lus10023687.g, Lus10023708.g, Lus10023742.g, Lus10023783.g, Lus10023803.g, Lus10023832.g, Lus10023851.g, Lus10023855.g, Lus10023885.g, Lus10023905.g, Lus10023916.g, Lus10023941.g, Lus10023996.g, Lus10024004.g, Lus10024058.g, Lus10024089.g, Lus10024214.g,
Lus10024252.g, Lus10024253.g, Lus10024259.g, Lus10024287.g, Lus10024336.g, Lus10024391.g, Lus10024404.g, Lus10024408.g, Lus10024410.g, Lus10024497.g, Lus10024506.g, Lus10024519.g, Lus10024586.g, Lus10024595.g, Lus10024603.g, Lus10024606.g, Lus10024615.g, Lus10024645.g, Lus10024655.g, Lus10024659.g, Lus10024674.g, Lus10024718.g, Lus10024725.g, Lus10024738.g, Lus10024747.g,
Lus10024768.g, Lus10024791.g, Lus10024805.g, Lus10024856.g, Lus10024870.g, Lus10024886.g, Lus10024901.g, Lus10024949.g, Lus10024953.g, Lus10024965.g, Lus10024969.g, Lus10024986.g, Lus10025041.g, Lus10025057.g, Lus10025064.g, Lus10025068.g, Lus10025079.g, Lus10025086.g, Lus10025100.g, Lus10025112.g, Lus10025134.g, Lus10025148.g, Lus10025152.g, Lus10025182.g, Lus10025200.g,
Lus10025217.g, Lus10025230.g, Lus10025242.g, Lus10025245.g, Lus10025249.g, Lus10025259.g, Lus10025271.g, Lus10025274.g, Lus10025311.g, Lus10025320.g, Lus10025325.g, Lus10025332.g, Lus10025357.g, Lus10025395.g, Lus10025402.g, Lus10025431.g, Lus10025446.g, Lus10025469.g, Lus10025487.g, Lus10025502.g, Lus10025529.g, Lus10025548.g, Lus10025614.g, Lus10025716.g, Lus10025740.g,
Lus10025742.g, Lus10025763.g, Lus10025801.g, Lus10025821.g, Lus10025824.g, Lus10025842.g, Lus10025856.g, Lus10025874.g, Lus10025919.g, Lus10025934.g, Lus10025971.g, Lus10025975.g, Lus10025993.g, Lus10025998.g, Lus10026016.g, Lus10026017.g, Lus10026045.g, Lus10026051.g, Lus10026066.g, Lus10026112.g, Lus10026143.g, Lus10026153.g, Lus10026175.g, Lus10026241.g, Lus10026255.g,
Lus10026271.g, Lus10026277.g, Lus10026288.g, Lus10026310.g, Lus10026316.g, Lus10026339.g, Lus10026348.g, Lus10026358.g, Lus10026446.g, Lus10026474.g, Lus10026507.g, Lus10026527.g, Lus10026546.g, Lus10026569.g, Lus10026591.g, Lus10026632.g, Lus10026693.g, Lus10026709.g, Lus10026710.g, Lus10026760.g, Lus10026768.g, Lus10026769.g, Lus10026773.g, Lus10026828.g, Lus10026833.g,
Lus10026834.g, Lus10026847.g, Lus10026853.g, Lus10026880.g, Lus10026959.g, Lus10026967.g, Lus10026976.g, Lus10026996.g, Lus10026997.g, Lus10027028.g, Lus10027046.g, Lus10027101.g, Lus10027115.g, Lus10027117.g, Lus10027130.g, Lus10027137.g, Lus10027148.g, Lus10027152.g, Lus10027173.g, Lus10027176.g, Lus10027179.g, Lus10027198.g, Lus10027210.g, Lus10027234.g, Lus10027236.g,
Lus10027284.g, Lus10027294.g, Lus10027311.g, Lus10027344.g, Lus10027394.g, Lus10027396.g, Lus10027500.g, Lus10027504.g, Lus10027507.g, Lus10027508.g, Lus10027509.g, Lus10027545.g, Lus10027551.g, Lus10027554.g, Lus10027561.g, Lus10027592.g, Lus10027598.g, Lus10027623.g, Lus10027654.g, Lus10027698.g, Lus10027744.g, Lus10027759.g, Lus10027798.g, Lus10027808.g, Lus10027811.g,
Lus10027863.g, Lus10027888.g, Lus10027968.g, Lus10027970.g, Lus10027990.g, Lus10027996.g, Lus10028056.g, Lus10028065.g, Lus10028076.g, Lus10028077.g, Lus10028081.g, Lus10028143.g, Lus10028201.g, Lus10028220.g, Lus10028223.g, Lus10028241.g, Lus10028279.g, Lus10028283.g, Lus10028284.g, Lus10028299.g, Lus10028306.g, Lus10028324.g, Lus10028342.g, Lus10028343.g, Lus10028355.g,
Lus10028405.g, Lus10028409.g, Lus10028457.g, Lus10028471.g, Lus10028475.g, Lus10028485.g, Lus10028573.g, Lus10028576.g, Lus10028625.g, Lus10028639.g, Lus10028688.g, Lus10028736.g, Lus10028751.g, Lus10028754.g, Lus10028813.g, Lus10028819.g, Lus10028835.g, Lus10028855.g, Lus10028884.g, Lus10028925.g, Lus10028932.g, Lus10028937.g, Lus10028960.g, Lus10028970.g, Lus10028973.g,
Lus10028977.g, Lus10028984.g, Lus10028985.g, Lus10029048.g, Lus10029128.g, Lus10029129.g, Lus10029149.g, Lus10029153.g, Lus10029156.g, Lus10029202.g, Lus10029219.g, Lus10029230.g, Lus10029239.g, Lus10029240.g, Lus10029257.g, Lus10029260.g, Lus10029264.g, Lus10029277.g, Lus10029283.g, Lus10029302.g, Lus10029334.g, Lus10029356.g, Lus10029374.g, Lus10029391.g, Lus10029419.g,
Lus10029530.g, Lus10029595.g, Lus10029654.g, Lus10029656.g, Lus10029711.g, Lus10029712.g, Lus10029716.g, Lus10029732.g, Lus10029743.g, Lus10029765.g, Lus10029769.g, Lus10029770.g, Lus10029783.g, Lus10029808.g, Lus10029826.g, Lus10029833.g, Lus10029870.g, Lus10029902.g, Lus10029918.g, Lus10029947.g, Lus10029955.g, Lus10029957.g, Lus10029958.g, Lus10029965.g, Lus10029971.g,
Lus10029982.g, Lus10029991.g, Lus10030012.g, Lus10030014.g, Lus10030032.g, Lus10030061.g, Lus10030072.g, Lus10030119.g, Lus10030131.g, Lus10030162.g, Lus10030166.g, Lus10030181.g, Lus10030189.g, Lus10030207.g, Lus10030222.g, Lus10030232.g, Lus10030285.g, Lus10030308.g, Lus10030318.g, Lus10030339.g, Lus10030379.g, Lus10030389.g, Lus10030395.g, Lus10030426.g, Lus10030472.g,
Lus10030476.g, Lus10030477.g, Lus10030484.g, Lus10030491.g, Lus10030529.g, Lus10030550.g, Lus10030587.g, Lus10030588.g, Lus10030589.g, Lus10030604.g, Lus10030608.g, Lus10030630.g, Lus10030741.g, Lus10030774.g, Lus10030779.g, Lus10030784.g, Lus10030828.g, Lus10030860.g, Lus10030867.g, Lus10030901.g, Lus10030938.g, Lus10030962.g, Lus10030994.g, Lus10031005.g, Lus10031013.g,
Lus10031047.g, Lus10031055.g, Lus10031059.g, Lus10031082.g, Lus10031083.g, Lus10031105.g, Lus10031128.g, Lus10031137.g, Lus10031151.g, Lus10031210.g, Lus10031321.g, Lus10031351.g, Lus10031414.g, Lus10031447.g, Lus10031495.g, Lus10031552.g, Lus10031590.g, Lus10031596.g, Lus10031598.g, Lus10031601.g, Lus10031648.g, Lus10031650.g, Lus10031652.g, Lus10031663.g, Lus10031671.g,
Lus10031677.g, Lus10031682.g, Lus10031708.g, Lus10031709.g, Lus10031788.g, Lus10031797.g, Lus10031821.g, Lus10031835.g, Lus10031853.g, Lus10031892.g, Lus10031928.g, Lus10031956.g, Lus10031960.g, Lus10031961.g, Lus10031978.g, Lus10031984.g, Lus10031990.g, Lus10032002.g, Lus10032003.g, Lus10032043.g, Lus10032086.g, Lus10032124.g, Lus10032141.g, Lus10032156.g, Lus10032157.g,
Lus10032172.g, Lus10032173.g, Lus10032179.g, Lus10032180.g, Lus10032185.g, Lus10032203.g, Lus10032218.g, Lus10032240.g, Lus10032262.g, Lus10032341.g, Lus10032375.g, Lus10032382.g, Lus10032414.g, Lus10032423.g, Lus10032425.g, Lus10032426.g, Lus10032468.g, Lus10032500.g, Lus10032527.g, Lus10032530.g, Lus10032561.g, Lus10032574.g, Lus10032584.g, Lus10032643.g, Lus10032740.g,
Lus10032747.g, Lus10032756.g, Lus10032784.g, Lus10032804.g, Lus10032824.g, Lus10032874.g, Lus10032884.g, Lus10032929.g, Lus10032943.g, Lus10032957.g, Lus10032980.g, Lus10033035.g, Lus10033056.g, Lus10033100.g, Lus10033108.g, Lus10033136.g, Lus10033138.g, Lus10033144.g, Lus10033148.g, Lus10033160.g, Lus10033161.g, Lus10033195.g, Lus10033244.g, Lus10033262.g, Lus10033322.g,
Lus10033344.g, Lus10033348.g, Lus10033357.g, Lus10033370.g, Lus10033393.g, Lus10033400.g, Lus10033446.g, Lus10033447.g, Lus10033459.g, Lus10033499.g, Lus10033503.g, Lus10033504.g, Lus10033515.g, Lus10033531.g, Lus10033536.g, Lus10033537.g, Lus10033551.g, Lus10033558.g, Lus10033567.g, Lus10033586.g, Lus10033596.g, Lus10033609.g, Lus10033647.g, Lus10033683.g, Lus10033687.g,
Lus10033689.g, Lus10033705.g, Lus10033744.g, Lus10033747.g, Lus10033748.g, Lus10033759.g, Lus10033769.g, Lus10033826.g, Lus10033840.g, Lus10033854.g, Lus10033910.g, Lus10033930.g, Lus10033974.g, Lus10034029.g, Lus10034054.g, Lus10034058.g, Lus10034059.g, Lus10034116.g, Lus10034131.g, Lus10034155.g, Lus10034186.g, Lus10034271.g, Lus10034276.g, Lus10034290.g, Lus10034291.g,
Lus10034326.g, Lus10034348.g, Lus10034374.g, Lus10034379.g, Lus10034407.g, Lus10034437.g, Lus10034449.g, Lus10034452.g, Lus10034453.g, Lus10034455.g, Lus10034475.g, Lus10034509.g, Lus10034525.g, Lus10034534.g, Lus10034543.g, Lus10034551.g, Lus10034554.g, Lus10034588.g, Lus10034590.g, Lus10034601.g, Lus10034615.g, Lus10034618.g, Lus10034628.g, Lus10034781.g, Lus10034817.g,
Lus10034822.g, Lus10034848.g, Lus10034860.g, Lus10034865.g, Lus10034890.g, Lus10034991.g, Lus10035011.g, Lus10035017.g, Lus10035044.g, Lus10035059.g, Lus10035072.g, Lus10035073.g, Lus10035103.g, Lus10035116.g, Lus10035122.g, Lus10035152.g, Lus10035155.g, Lus10035173.g, Lus10035174.g, Lus10035175.g, Lus10035233.g, Lus10035316.g, Lus10035328.g, Lus10035345.g, Lus10035356.g,
Lus10035387.g, Lus10035402.g, Lus10035411.g, Lus10035428.g, Lus10035447.g, Lus10035457.g, Lus10035460.g, Lus10035529.g, Lus10035532.g, Lus10035534.g, Lus10035568.g, Lus10035610.g, Lus10035650.g, Lus10035660.g, Lus10035673.g, Lus10035677.g, Lus10035687.g, Lus10035694.g, Lus10035696.g, Lus10035713.g, Lus10035756.g, Lus10035819.g, Lus10035829.g, Lus10035847.g, Lus10035861.g,
Lus10035888.g, Lus10035900.g, Lus10035915.g, Lus10035922.g, Lus10035925.g, Lus10035946.g, Lus10035960.g, Lus10036102.g, Lus10036111.g, Lus10036113.g, Lus10036136.g, Lus10036142.g, Lus10036181.g, Lus10036187.g, Lus10036189.g, Lus10036225.g, Lus10036228.g, Lus10036235.g, Lus10036251.g, Lus10036263.g, Lus10036272.g, Lus10036308.g, Lus10036384.g, Lus10036411.g, Lus10036425.g,
Lus10036426.g, Lus10036433.g, Lus10036434.g, Lus10036466.g, Lus10036484.g, Lus10036485.g, Lus10036531.g, Lus10036533.g, Lus10036602.g, Lus10036642.g, Lus10036662.g, Lus10036710.g, Lus10036734.g, Lus10036749.g, Lus10036763.g, Lus10036772.g, Lus10036779.g, Lus10036863.g, Lus10036893.g, Lus10036907.g, Lus10036914.g, Lus10036946.g, Lus10036957.g, Lus10037022.g, Lus10037025.g,
Lus10037071.g, Lus10037074.g, Lus10037092.g, Lus10037131.g, Lus10037134.g, Lus10037164.g, Lus10037178.g, Lus10037217.g, Lus10037219.g, Lus10037264.g, Lus10037276.g, Lus10037291.g, Lus10037334.g, Lus10037375.g, Lus10037376.g, Lus10037425.g, Lus10037443.g, Lus10037552.g, Lus10037561.g, Lus10037562.g, Lus10037563.g, Lus10037578.g, Lus10037621.g, Lus10037639.g, Lus10037664.g,
Lus10037750.g, Lus10037770.g, Lus10037836.g, Lus10037838.g, Lus10037849.g, Lus10037855.g, Lus10037893.g, Lus10037976.g, Lus10038004.g, Lus10038032.g, Lus10038055.g, Lus10038056.g, Lus10038106.g, Lus10038157.g, Lus10038204.g, Lus10038208.g, Lus10038217.g, Lus10038243.g, Lus10038246.g, Lus10038257.g, Lus10038259.g, Lus10038280.g, Lus10038298.g, Lus10038308.g, Lus10038318.g,
Lus10038348.g, Lus10038367.g, Lus10038379.g, Lus10038386.g, Lus10038392.g, Lus10038422.g, Lus10038446.g, Lus10038511.g, Lus10038519.g, Lus10038566.g, Lus10038578.g, Lus10038596.g, Lus10038603.g, Lus10038645.g, Lus10038709.g, Lus10038758.g, Lus10038783.g, Lus10038785.g, Lus10038803.g, Lus10038843.g, Lus10038858.g, Lus10038865.g, Lus10038868.g, Lus10038891.g, Lus10038929.g,
Lus10038944.g, Lus10038947.g, Lus10038954.g, Lus10038980.g, Lus10039047.g, Lus10039066.g, Lus10039076.g, Lus10039083.g, Lus10039103.g, Lus10039115.g, Lus10039136.g, Lus10039234.g, Lus10039256.g, Lus10039263.g, Lus10039272.g, Lus10039273.g, Lus10039274.g, Lus10039305.g, Lus10039309.g, Lus10039310.g, Lus10039341.g, Lus10039366.g, Lus10039368.g, Lus10039386.g, Lus10039459.g,
Lus10039470.g, Lus10039480.g, Lus10039493.g, Lus10039518.g, Lus10039554.g, Lus10039586.g, Lus10039587.g, Lus10039633.g, Lus10039644.g, Lus10039666.g, Lus10039682.g, Lus10039683.g, Lus10039693.g, Lus10039701.g, Lus10039718.g, Lus10039723.g, Lus10039745.g, Lus10039755.g, Lus10039768.g, Lus10039770.g, Lus10039785.g, Lus10039791.g, Lus10039796.g, Lus10039805.g, Lus10039833.g,
Lus10039866.g, Lus10039916.g, Lus10039966.g, Lus10040005.g, Lus10040007.g, Lus10040008.g, Lus10040021.g, Lus10040023.g, Lus10040034.g, Lus10040071.g, Lus10040083.g, Lus10040085.g, Lus10040109.g, Lus10040119.g, Lus10040131.g, Lus10040177.g, Lus10040188.g, Lus10040191.g, Lus10040208.g, Lus10040244.g, Lus10040265.g, Lus10040279.g, Lus10040318.g, Lus10040341.g, Lus10040348.g,
Lus10040361.g, Lus10040362.g, Lus10040392.g, Lus10040398.g, Lus10040417.g, Lus10040455.g, Lus10040528.g, Lus10040564.g, Lus10040591.g, Lus10040638.g, Lus10040644.g, Lus10040647.g, Lus10040657.g, Lus10040661.g, Lus10040667.g, Lus10040671.g, Lus10040675.g, Lus10040796.g, Lus10040870.g, Lus10040876.g, Lus10040925.g, Lus10040931.g, Lus10040932.g, Lus10040982.g, Lus10040991.g,
Lus10041011.g, Lus10041014.g, Lus10041039.g, Lus10041048.g, Lus10041049.g, Lus10041071.g, Lus10041091.g, Lus10041106.g, Lus10041154.g, Lus10041196.g, Lus10041208.g, Lus10041229.g, Lus10041231.g, Lus10041239.g, Lus10041240.g, Lus10041253.g, Lus10041258.g, Lus10041260.g, Lus10041340.g, Lus10041343.g, Lus10041397.g, Lus10041421.g, Lus10041445.g, Lus10041452.g, Lus10041480.g,
Lus10041482.g, Lus10041493.g, Lus10041517.g, Lus10041520.g, Lus10041574.g, Lus10041591.g, Lus10041606.g, Lus10041628.g, Lus10041630.g, Lus10041645.g, Lus10041697.g, Lus10041729.g, Lus10041752.g, Lus10041771.g, Lus10041788.g, Lus10041789.g, Lus10041858.g, Lus10041862.g, Lus10041884.g, Lus10041952.g, Lus10041962.g, Lus10041990.g, Lus10042040.g, Lus10042062.g, Lus10042069.g,
Lus10042082.g, Lus10042088.g, Lus10042113.g, Lus10042118.g, Lus10042175.g, Lus10042183.g, Lus10042204.g, Lus10042211.g, Lus10042214.g, Lus10042218.g, Lus10042227.g, Lus10042234.g, Lus10042300.g, Lus10042323.g, Lus10042335.g, Lus10042366.g, Lus10042380.g, Lus10042385.g, Lus10042396.g, Lus10042398.g, Lus10042414.g, Lus10042511.g, Lus10042542.g, Lus10042556.g, Lus10042557.g,
Lus10042579.g, Lus10042618.g, Lus10042653.g, Lus10042696.g, Lus10042749.g, Lus10042795.g, Lus10042796.g, Lus10042802.g, Lus10042811.g, Lus10042824.g, Lus10042864.g, Lus10042874.g, Lus10042894.g, Lus10042913.g, Lus10042914.g, Lus10042919.g, Lus10042925.g, Lus10042930.g, Lus10042953.g, Lus10042978.g, Lus10042993.g, Lus10043000.g, Lus10043005.g, Lus10043027.g, Lus10043052.g,
Lus10043059.g, Lus10043065.g, Lus10043093.g, Lus10043108.g, Lus10043137.g, Lus10043151.g, Lus10043184.g, Lus10043200.g, Lus10043212.g, Lus10043222.g, Lus10043241.g, Lus10043242.g, Lus10043270.g, Lus10043309.g, Lus10043319.g, Lus10043326.g, Lus10043333.g, Lus10043334.g, Lus10043352.g, Lus10043353.g, Lus10043376.g, Lus10043378.g, Lus10043382.g, Lus10043427.g, Lus10043449.g,
Lus10043462.g, Lus10043468.g
